# Chloroalkane and chloroalkene degradation - Aquipluma nitroreducens
KEGG pathway anf00625
Organism: Aquipluma nitroreducens (Prokaryotes > Bacteria > Bacteroidota > Aquipluma)
The steps and any description are KEGG's general ones. This genome's genes are matched to them by orthology.
Class: Metabolism > Xenobiotics biodegradation and metabolism

[Reactions]
* Chloroacetic acid => Glycolate. Chloroacetic acid + H2O <=> Glycolate + Hydrochloric acid (R05287, EC 3.8.1.2). Catalysed by 2-haloacid dehalogenase: AQPE_4929.
